Organism: Paenibacillus etheri. Proteins placed by automatic annotation (unreviewed entries).

Member: D-alanine--D-alanine ligase (EC 6.3.2.4). Genes: ddl (UQ64_02810, A0A0W1APU0), ddl (UQ64_20915, A0A0W1AVT3)
  2 D-alanine + ATP = D-alanyl-D-alanine + ADP + phosphate + H(+) [RHEA:11224]
Member: UDP-N-acetylmuramate dehydrogenase (EC 1.3.1.98). Genes: murB (UQ64_13825, A0A0W1AYW2)
  UDP-N-acetyl-alpha-D-muramate + NADP(+) = UDP-N-acetyl-3-O-(1-carboxyvinyl)-alpha-D-glucosamine + NADPH + H(+) [RHEA:12248]
Member: glutamate racemase (EC 5.1.1.3). Genes: murI (UQ64_18815, A0A0W1AX20)
  L-glutamate = D-glutamate [RHEA:12813]
Member: UDP-N-acetylmuramoyl-L-alanine--D-glutamate ligase (EC 6.3.2.9). Genes: murD (UQ64_06310, A0A0W1B3F9)
  UDP-N-acetyl-alpha-D-muramoyl-L-alanine + D-glutamate + ATP = UDP-N-acetyl-alpha-D-muramoyl-L-alanyl-D-glutamate + ADP + phosphate + H(+) [RHEA:16429]
Member: UDP-N-acetylglucosamine 1-carboxyvinyltransferase (EC 2.5.1.7). Genes: murA (UQ64_27325, A0A0W1ARI3), murA (UQ64_00500, A0A0W1AY77), murA (UQ64_06325, A0A0W1B3H3)
  phosphoenolpyruvate + UDP-N-acetyl-alpha-D-glucosamine = UDP-N-acetyl-3-O-(1-carboxyvinyl)-alpha-D-glucosamine + phosphate [RHEA:18681]
Member: UDP-N-acetylmuramate--L-alanine ligase (EC 6.3.2.8). Genes: murC (UQ64_05180, A0A0W1B4F3)
  UDP-N-acetyl-alpha-D-muramate + L-alanine + ATP = UDP-N-acetyl-alpha-D-muramoyl-L-alanine + ADP + phosphate + H(+) [RHEA:23372]
Member: UDP-N-acetylmuramoyl-L-alanyl-D-glutamate--2,6-diaminopimelate ligase (EC 6.3.2.13). Genes: murE (UQ64_06295, A0A0W1B3G9)
  UDP-N-acetyl-alpha-D-muramoyl-L-alanyl-D-glutamate + meso-2,6-diaminopimelate + ATP = UDP-N-acetyl-alpha-D-muramoyl-L-alanyl-gamma-D-glutamyl-meso-2,6-diaminopimelate + ADP + phosphate + H(+) [RHEA:23676]
Member: UDP-N-acetylmuramoyl-tripeptide--D-alanyl-D-alanine ligase (EC 6.3.2.10). Genes: murF (UQ64_06300, A0A0W1B3I5)
  D-alanyl-D-alanine + UDP-N-acetyl-alpha-D-muramoyl-L-alanyl-gamma-D-glutamyl-meso-2,6-diaminopimelate + ATP = UDP-N-acetyl-alpha-D-muramoyl-L-alanyl-gamma-D-glutamyl-meso-2,6-diaminopimeloyl-D-alanyl-D-alanine + ADP + phosphate + H(+) [RHEA:28374]
Member: phospho-N-acetylmuramoyl-pentapeptide-transferase (EC 2.7.8.13). Genes: mraY (UQ64_16895, A0A0W1AXS8), mraY (UQ64_06305, A0A0W1B3G5)
  UDP-N-acetyl-alpha-D-muramoyl-L-alanyl-gamma-D-glutamyl-meso-2,6-diaminopimeloyl-D-alanyl-D-alanine + di-trans,octa-cis-undecaprenyl phosphate = di-trans,octa-cis-undecaprenyl diphospho-N-acetyl-alpha-D-muramoyl-L-alanyl-D-glutamyl-meso-2,6-diaminopimeloyl-D-alanyl-D-alanine + UMP [RHEA:28386]
Member: undecaprenyldiphospho-muramoylpentapeptide beta-N-acetylglucosaminyltransferase (EC 2.4.1.227). Genes: murG (UQ64_28540, A0A0W1AS46), murG (UQ64_06320, A0A0W1B3H0)
  di-trans,octa-cis-undecaprenyl diphospho-N-acetyl-alpha-D-muramoyl-L-alanyl-D-glutamyl-meso-2,6-diaminopimeloyl-D-alanyl-D-alanine + UDP-N-acetyl-alpha-D-glucosamine = di-trans,octa-cis-undecaprenyl diphospho-[N-acetyl-alpha-D-glucosaminyl-(1->4)]-N-acetyl-alpha-D-muramoyl-L-alanyl-D-glutamyl-meso-2,6-diaminopimeloyl-D-alanyl-D-alanine + UDP + H(+) [RHEA:31227]
Other members. Genes: UQ64_18580 (A0A0W1AW37), UQ64_00335 (A0A0W1AYA6), UQ64_13330 (A0A0W1AYP9), UQ64_09570 (A0A0W1B277), amj (UQ64_08600, A0A0W1B2J5), UQ64_04085 (A0A0W1B528)

Pathway: peptidoglycan biosynthesis (cell wall biogenesis) in Paenibacillus etheri.
